Organism: Musa acuminata
Source: MapMan bin assignment (PLAZA 5.0)

Subgroup 1 (4):
Ma01_g08090, Ma06_g37750, Ma07_g09990, Ma10_g26890

Subgroup 2 (3):
Ma04_g31450, Ma05_g22560, Ma08_g11770

Subgroup 3 (5):
Ma01_g02670, Ma07_g18780, Ma07_g18790, Ma07_g24920, Ma11_g01110

Subgroup 4 (2):
Ma09_g15830, Ma02_g01740

MapMan bin: Lipid metabolism > lipid degradation > phospholipase activities > phospholipase D activities
Identifier: 5.7.2.4
Parent bin: Lipid metabolism > lipid degradation > phospholipase activities
Child terms with annotated genes: Lipid metabolism > lipid degradation > phospholipase activities > phospholipase D activities > phospholipase D (PLD-alpha) (4); Lipid metabolism > lipid degradation > phospholipase activities > phospholipase D activities > phospholipase D (PLD-beta/gamma) (3); Lipid metabolism > lipid degradation > phospholipase activities > phospholipase D activities > phospholipase D (PLD-delta) (5); Lipid metabolism > lipid degradation > phospholipase activities > phospholipase D activities > phospholipase D (PLD-zeta) (2)
